Organism: Beta vulgaris

Inferred computationally, by protein orthology, from the curated rice pathway; names of forms and residue numbers follow that pathway's proteins.

Steps, following the curated links (steps without a link are placed after those that make their inputs):

Reaction 1: Tryptophan aminotransferase
Inputs: 2OG + L-Trp
Outputs: L-Glu + indole-3-pyruvate
Compartment: cytosol
Enzyme or catalyst: Homologues of Tryptophan aminotransferase (LOC_OS05G07720.1), L-tryptophan:2-oxoglutarate transaminase activity (EC 2.6.1.27)
Where:
  2OG = 2-oxoglutarate(2-)
  L-Trp = L-tryptophan zwitterion
  L-Glu = L-glutamate(1-)
  indole-3-pyruvate = 3-(indol-3-yl)pyruvic acid
  Homologues of Tryptophan aminotransferase (LOC_OS05G07720.1) = any of LOC104894324, LOC104897270
Next: step 2

Reaction 2: Indole-3-pyruvate decarboxylase
Inputs: indole-3-pyruvate
Outputs: CO2 + indole acetaldehyde
Compartment: cytosol
Enzyme or catalyst: LOC104892526, indolepyruvate decarboxylase activity (EC 4.1.1.74)
Where:
  indole acetaldehyde = indol-3-ylacetaldehyde
Next: step 3

Reaction 3: Indole-3-acetaldehyde oxidase
Inputs: indole acetaldehyde + O2 + H2O
Outputs: IAA + H2O2
Compartment: cytosol
Enzyme or catalyst: LOC104899897, indole-3-acetaldehyde oxidase activity (EC 1.2.3.7)
Where:
  IAA = indole-3-acetic acid

Reaction 4: indole-3-pyruvate+O2+NADPH+H+->indole-3-acetate+CO2+NADP++H2O
Inputs: indole-3-pyruvate + O2 + NADPH + H+
Outputs: IAA + CO2 + NADP+ + H2O
Compartment: cytosol

Reaction 5: Aromatic-L-amino-acid decarboxylase
Inputs: L-Trp
Outputs: CO2 + tryptamine
Compartment: cytosol
Enzyme or catalyst: Tryptophan decarboxylase, aromatic-L-amino-acid decarboxylase activity (EC 4.1.1.28)
Where:
  Tryptophan decarboxylase = any of LOC104900602, LOC104883300, Homologues of Tryptophan decarboxylase (LOC_OS10G26110.1), LOC104899307
  Homologues of Tryptophan decarboxylase (LOC_OS10G26110.1) = any of LOC104908309, LOC104902495
Next: step 6
Leads on, in another pathway, to: Strictosidine synthase

Reaction 6: tryptamine+O2+NADPH->N-hydroxyl-tryptamine+H2O+NADP+
Inputs: tryptamine + O2 + NADPH + H+
Outputs: N-hydroxyl-tryptamine + H2O + NADP+
Compartment: cytosol
Enzyme or catalyst: YUCCA like, oxidoreductase activity, acting on paired donors, with incorporation or reduction of molecular oxygen, NAD(P)H as one donor, and incorporation of one atom of oxygen (EC 1.14.13)
Where:
  YUCCA like = any of LOC104887720, Homologues of flavin monooxygenase (LOC_OS01G53200.1)
  Homologues of flavin monooxygenase (LOC_OS01G53200.1) = any of LOC104902195, LOC104884783, LOC104902478

Reaction 7: indole-3-acetonitrile+H2O->ammonia+indole-3-acetate
Inputs: indole-3-acetonitrile + H2O
Outputs: NH3 + IAA
Compartment: cytosol
Enzyme or catalyst: LOC104899831, nitrilase activity (EC 3.5.5.1)

Members (14): LOC104883300, LOC104884783, LOC104887720, LOC104892526, LOC104894324, LOC104897270, LOC104899307, LOC104899831, LOC104899897, LOC104900602, LOC104902195, LOC104902478, LOC104902495, LOC104908309

Pathway: IAA biosynthesis I
Plant Reactome R-BVU-1119486; GO: obsolete indoleacetic acid biosynthetic process via tryptophan (GO:0009848)

Part of: Hormone signaling, transport, and metabolism